DNA replication in Geoglobus ahangari

Class: Genetic information processing. Proteins placed by automatic annotation (unreviewed entries).

Member: ribonucleoside-diphosphate reductase (EC 1.17.4.1). Genes: GAH_00495 (A0A0F7IIZ4)
  a 2'-deoxyribonucleoside 5'-diphosphate + [thioredoxin]-disulfide + H2O = a ribonucleoside 5'-diphosphate + [thioredoxin]-dithiol [RHEA:23252]
